Alternate Carbon Metabolism in Nisaea denitrificans DSM 18348
Subsystem of EMBL GEMs Nisaea denitrificans DSM 18348, a genome-scale metabolic model of Nisaea denitrificans DSM 18348. It holds 87 reactions and 90 genes.
The model file names no subsystems; reactions are grouped by the subsystem or pathway that their identifiers have in BiGG, VMH, KEGG or MetaCyc, so a group may be only a fragment of its pathway.

reaction | equation | compartment | EC | gene rule | PMID
2HH24DDH1: 2hh24dd hydratase | H2O + 2-Hydroxyhepta-2-4-dienedioate => 2,4-Dihydroxyhept-2-enedioate | cytosol | - | WP_028465465.1 | -
DHEDAA: 2,4-dihydroxyhept-2-ene-1,7-dioic acid aldolase | 2,4-Dihydroxyhept-2-enedioate => Pyruvate + Succinic semialdehyde | cytosol | 4.1.2.52 | WP_028464668.1 | -
DDPGALA: 2-dehydro-3-deoxy-6-phosphogalactonate aldolase | 2-Dehydro-3-deoxy-D-galactonate 6-phosphate <=> Glyceraldehyde 3-phosphate + Pyruvate | cytosol | 4.1.2.55 | WP_028466381.1 | -
MCITL2: Methylisocitrate lyase | Methylisocitrate <=> Pyruvate + Succinate | cytosol | 4.1.3.30 | WP_028465171.1 or WP_028465878.1 | -
OCOAT2r: 3-oxoacid CoA-transferase (Succinyl-CoA: 3-methylbutanoate) | Succinyl-CoA + 3-Methylbutanoic acid <=> Succinate + Isovaleryl-CoA | cytosol | - | - | -
VOR1b: 4-methyl-2-oxopentaoate dehydrogenase (ferredoxin) | 4-Methyl-2-oxopentanoate + CoA + Ferredoxin (oxidized form 4:2) <=> CO2 + H+ + Isovaleryl-CoA + Ferredoxin (reduced form 4:2) | cytosol | - | - | -
VOR3b: 3-methyl-2-oxopentanoate dehydrogenase (ferredoxin) | (S)-3-Methyl-2-oxopentanoate + CoA + Ferredoxin (oxidized form 4:2) <=> CO2 + H+ + 2-Methylbutanoyl-CoA + Ferredoxin (reduced form 4:2) | cytosol | - | - | -
3HCINNMH: 3-hydroxycinnamate hydroxylase | 3-hydroxycinnamic acid + H+ + NADH + O2 => 2,3-dihydroxicinnamic acid + H2O + NAD+ | cytosol | 1.14.13.127 | WP_028467238.1 | -
DHCINDO: 2,3-dihydroxycinnamate 1,2-dioxygenase | 2,3-dihydroxicinnamic acid + O2 => H+ + 2-hydroxy-6-ketononatrienedioate | cytosol | 1.13.11.16 | - | -
HKNTDH: 2-hydroxy-6-ketononotrienedioate hydrolase | H2O + 2-hydroxy-6-ketononatrienedioate => Fumarate + H+ + 2-Oxopent-4-enoate | cytosol | 3.7.1.14 | WP_028464975.1 or WP_084608204.1 | -
OP4ENH: 2-oxopent-4-enoate hydratase | H2O + 2-Oxopent-4-enoate => 4-Hydroxy-2-oxopentanoate | cytosol | 4.2.1.80 | WP_028465465.1 or WP_084608457.1 | -
HOPNTAL: 4-hydroxy-2-oxopentanoate aldolase | 4-Hydroxy-2-oxopentanoate => Acetaldehyde + Pyruvate | cytosol | 4.1.3.39 | - | -
ALDD2x: Aldehyde dehydrogenase (acetaldehyde, NAD) | Acetaldehyde + H2O + NAD+ => Acetate + 2 H+ + NADH | cytosol | 1.2.1.5 | WP_028464714.1 or WP_028465426.1 | -
3HPPPNH: 3-(3-hydroxy-phenyl)propionate hydroxylase | 3-(3-hydroxy-phenyl)propionate + H+ + NADH + O2 => 3-(2,3-Dihydroxyphenyl)propanoate + H2O + NAD+ | cytosol | 1.14.13.127 | WP_028467238.1 | -
HPPPNDO: 2,3-dihydroxypheylpropionate 1,2-dioxygenase | 3-(2,3-Dihydroxyphenyl)propanoate + O2 => H+ + 2-Hydroxy-6-oxonona-2,4-diene-1,9-dioate | cytosol | 1.13.11.16 | - | -
HKNDDH: 2-hydroxy-6-ketonona-2,4-dienedioic acid hydrolase | H2O + 2-Hydroxy-6-oxonona-2,4-diene-1,9-dioate => H+ + 2-Oxopent-4-enoate + Succinate | cytosol | 3.7.1.14 | WP_028464975.1 or WP_084608204.1 | -
5DGLCNR: 5-dehydro-D-gluconate reductase | 5-Dehydro-D-gluconate + H+ + NADPH <=> D-Gluconate + NADP+ | cytosol | 1.1.1.69 | WP_036555313.1 | -
A5PISO: Arabinose-5-phosphate isomerase | D-Ribulose 5-phosphate <=> D-Arabinose 5-phosphate | cytosol | 5.3.1.13 | WP_036553429.1 | -
ACCOAL: Acetate-CoA ligase (ADP-forming) | ATP + CoA + Propionate (n-C3:0) => ADP + Phosphate + Propanoyl-CoA | cytosol | 6.2.1.13 | WP_028467548.1 | -
MCITS: 2-methylcitrate synthase | H2O + Oxaloacetate + Propanoyl-CoA => 2-Methylcitrate + CoA + H+ | cytosol | 2.3.3.5 | - | -
MCITD: 2-methylcitrate dehydratase | 2-Methylcitrate => Cis-2-Methylaconitate + H2O | cytosol | 4.2.1.79 | - | -
MICITDr: 2-methylisocitrate dehydratase | Cis-2-Methylaconitate + H2O <=> Methylisocitrate | cytosol | 4.2.1.99 | WP_028464550.1 or WP_028465347.1 | -
ACM6PH: N-acetylmuramate 6-phosphate hydrolase | N-acetylmuramate 6-phosphate + H2O => N-Acetyl-D-glucosamine 6-phosphate + D-Lactate | cytosol | 4.2.1.126 | - | -
ACNML: N-Acetylneuraminate lyase | N-Acetylneuraminate => N-Acetyl-D-mannosamine + Pyruvate | cytosol | 4.1.3.3 | - | -
ALCD19: Alcohol dehydrogenase (glycerol) | D-Glyceraldehyde + H+ + NADH <=> Glycerol + NAD+ | cytosol | 1.1.1.72 | WP_028465553.1 or WP_028467640.1 | -
GLYK: Glycerol kinase | ATP + Glycerol => ADP + Glycerol 3-phosphate + H+ | cytosol | 2.7.1.30 | WP_036555329.1 | -
G3PD2: Glycerol-3-phosphate dehydrogenase (NADP) | Glycerol 3-phosphate + NADP+ <=> Dihydroxyacetone phosphate + H+ + NADPH | cytosol | 1.1.1.94 | WP_051284970.1 | -
RMPA: Rhamnulose-1-phosphate aldolase | L-Rhamnulose 1-phosphate <=> Dihydroxyacetone phosphate + L-Lactaldehyde | cytosol | 4.1.2.19 | WP_028466765.1 | -
LCADi: Lactaldehyde dehydrogenase | H2O + L-Lactaldehyde + NAD+ => 2 H+ + L-Lactate + NADH | cytosol | 1.2.1.22 | WP_028464714.1 or WP_028465554.1 or WP_028467640.1 | -
ALCD4: Alcohol dehydrogenase (butanol) | NAD+ + Butanol <=> Butanal + H+ + NADH | cytosol | 1.1.1, 1.1.1.- | WP_028465553.1 | -
ALDD4: Aldehyde dehydrogenase (butanal, NAD) | Butanal + H2O + NAD+ => Butyrate (n-C4:0) + 2 H+ + NADH | cytosol | - | WP_028464714.1 | -
ALDD19xr: Aldehyde dehydrogenase (phenylacetaldehyde, NAD) | H2O + NAD+ + Phenylacetaldehyde <=> 2 H+ + NADH + Phenylacetic acid | cytosol | 1.2.1.5 | WP_028464714.1 | -
PACCOAL: Phenylacetate-CoA ligase | ATP + CoA + Phenylacetic acid => AMP + Phenylacetyl-CoA + Diphosphate | cytosol | 6.2.1.30 | WP_028465283.1 | -
PACCOAE: Ring 1,2-phenylacetyl-CoA epoxidase (NADPH) | H+ + NADPH + O2 + Phenylacetyl-CoA => H2O + NADP+ + Ring 1,2-epoxyphenylacetyl-CoA | cytosol | - | - | -
REPHACCOAI: Ring 1,2-epoxyphenylacetyl-CoA isomerase (oxepin-CoA forming) | Ring 1,2-epoxyphenylacetyl-CoA <=> 2-oxepin-2(3H)-ylideneacetyl-CoA | cytosol | - | WP_028465211.1 | -
OXCOAHDH: Oxepin-CoA hydrolase/ 3-oxo-5,6-dehydrosuberyl-CoA semialdehyde dehydrogenase (NADP+) | 2-oxepin-2(3H)-ylideneacetyl-CoA + 2 H2O + NADP+ => 3-oxo-5,6-dehydrosuberyl-CoA + 2 H+ + NADPH | cytosol | - | WP_028464425.1 | -
OXDHCOAT: 3-oxo-5,6-dehydrosuberyl-CoA thiolase | 3-oxo-5,6-dehydrosuberyl-CoA + CoA => 2,3-dehydroadipyl-CoA + Acetyl-CoA | cytosol | 2.3.1.223 | WP_028464545.1 and WP_028465211.1 | -
DHACOAH: 2,3-dehydroadipyl-CoA hydratase | 2,3-dehydroadipyl-CoA + H2O <=> (3S)-3-Hydroxyadipyl-CoA | cytosol | 4.2.1.17 | WP_028464544.1 or WP_028467482.1 | -
HADPCOADH3: 3-hydroxyadipyl-CoA dehydrogenase (NAD+) | (3S)-3-Hydroxyadipyl-CoA + NAD+ <=> H+ + NADH + 3-Oxoadipyl-CoA | cytosol | 1.1.1.35 | WP_028465474.1 | -
ALLTAMH: Allantoate amidohydrolase | Allantoate + 2 H+ + 2 H2O => CO2 + 2 Ammonium + (-)-Ureidoglycolate | cytosol | 3.5.3.9 | WP_028465466.1 | -
ARABDI: L-fucose isomerase | D Arabinose <=> D-Ribulose | cytosol | 5.3.1.3 | WP_036553997.1 | -
ARGDr: Arginine deiminase | L-Arginine + H2O => L-Citrulline + Ammonium | cytosol | 3.5.3.6 | WP_028464400.1 or WP_028464999.1 | -
CDGUNPD: 3,5-cyclic-nucleotide phosphodiesterase | H2O + Cyclic diguanosine monophosphate => H+ + 5-Phosphoguanylyl(3->5)guanosine | cytosol | - | WP_028465463.1 or WP_028465568.1 or WP_028467707.1 or WP_036554860.1 or WP_051284619.1 | -
CYTDH: Cytidine hydrolase | Cytidine + H2O => Cytosine + D-Ribose | cytosol | 3.2.2.8 | WP_028465616.1 | -
RBK: Ribokinase | ATP + D-Ribose => ADP + H+ + Alpha-D-Ribose 5-phosphate | cytosol | 2.7.1.15 | WP_036553015.1 | -
PPM: Phosphopentomutase | Alpha-D-Ribose 1-phosphate <=> Alpha-D-Ribose 5-phosphate | cytosol | 5.4.2, 5.4.2.2, 5.4.2.7 | WP_028465953.1 | -
DDGLK: 2-dehydro-3-deoxygluconokinase | 2-Dehydro-3-deoxy-D-gluconate + ATP => 2-Dehydro-3-deoxy-D-gluconate 6-phosphate + ADP + H+ | cytosol | 2.7.1.45 | WP_028467693.1 | -
DTARTD: D(-)-tartrate dehydratase | D-tartrate => H2O + Oxaloacetate | cytosol | 4.2.1.81 | WP_028465517.1 | -
FFSD: Beta-fructofuranosidase | H2O + Sucrose 6-phosphate => D-Fructose + D-Glucose 6-phosphate | cytosol | 3.2.1.26 | WP_028466027.1 | -
HEX7: Hexokinase (D-fructose:ATP) | ATP + D-Fructose => ADP + D-Fructose 6-phosphate + H+ | cytosol | 2.7.1.4 | WP_028466256.1 or WP_028467439.1 | -
MAN6PI: Mannose-6-phosphate isomerase | D-Mannose 6-phosphate <=> D-Fructose 6-phosphate | cytosol | 5.3.1.8 | WP_036554512.1 or WP_051284803.1 | -
PGMT: Phosphoglucomutase | D-Glucose 1-phosphate <=> D-Glucose 6-phosphate | cytosol | 5.4.2.5 | WP_036554290.1 or WP_051284986.1 | -
FORCT: Formyl-CoA Transferase | Formyl-CoA + Oxalate <=> Formate + Oxalyl-CoA | cytosol | 2.8.3.16 | WP_028464531.1 | -
FRUK: Fructose-1-phosphate kinase | ATP + D-Fructose 1-phosphate => ADP + D-Fructose 1,6-bisphosphate + H+ | cytosol | 2.7.1.56 | - | -
G2PP: Glycerol-2-phosphate phosphatase | Glycerol 2-phosphate + H2O => Glycerol + Phosphate | cytosol | 3.1.3.19 | WP_028467681.1 | -
GALCTD: Galactarate dehydratase | D-Galactarate => 5-Dehydro-4-deoxy-D-glucarate + H2O | cytosol | 4.2.1.42 | WP_036554896.1 | -
GLCRAL: 5-dehydro-4-deoxyglucarate aldolase | 5-Dehydro-4-deoxy-D-glucarate => 2-Hydroxy-3-oxopropanoate + Pyruvate | cytosol | 4.1.2.20 | WP_028464668.1 | -
HPYRI: Hydroxypyruvate isomerase | Hydroxypyruvate <=> 2-Hydroxy-3-oxopropanoate | cytosol | 5.3.1.22 | WP_028465935.1 | -
TRSARr: Tartronate semialdehyde reductase | 2-Hydroxy-3-oxopropanoate + H+ + NADH <=> (R)-Glycerate + NAD+ | cytosol | 1.1.1.60 | WP_028465961.1 or WP_028467774.1 or WP_084608452.1 | -
GALCTND: Galactonate dehydratase | D-Galactonate => 2-Dehydro-3-deoxy-D-galactonate + H2O | cytosol | 4.2.1.6 | WP_028466381.1 or WP_036553937.1 | -
DDGALK: 2-dehydro-3-deoxygalactonokinase | 2-Dehydro-3-deoxy-D-galactonate + ATP => 2-Dehydro-3-deoxy-D-galactonate 6-phosphate + ADP + H+ | cytosol | 2.7.1.58 | WP_084608236.1 | -
HPYRRx: Hydroxypyruvate reductase (NADH) | H+ + Hydroxypyruvate + NADH => (R)-Glycerate + NAD+ | cytosol | 1.1.1.81 | WP_028465532.1 or WP_028466021.1 or WP_028466293.1 or WP_051284796.1 | -
HPYRRy: Hydroxypyruvate reductase (NADPH) | H+ + Hydroxypyruvate + NADPH => (R)-Glycerate + NADP+ | cytosol | 1.1.1.81 | WP_028466021.1 or WP_028466293.1 | -
MALDDH: Malate decarboxylating oxidoreductase (decarboxylating) | D-Malate + NAD+ => CO2 + NADH + Pyruvate | cytosol | 1.1.1.83 | WP_028464424.1 or WP_028465149.1 | -
MMM2: Methylmalonyl-CoA mutase | Succinyl-CoA => (R)-Methylmalonyl-CoA | cytosol | 5.4.99.2 | WP_028466625.1 and WP_028466626.1 | -
MME: Methylmalonyl-CoA epimerase | (R)-Methylmalonyl-CoA <=> (S)-Methylmalonyl-CoA | cytosol | 5.1.99.1 | WP_028464851.1 or WP_028465150.1 | -
MMCD: Methylmalonyl-CoA decarboxylase | H+ + (S)-Methylmalonyl-CoA => CO2 + Propanoyl-CoA | cytosol | 4.1.1.9 | - | -
PGLYCP: Phosphoglycolate phosphatase | 2-Phosphoglycolate + H2O => Glycolate + Phosphate | cytosol | 3.1.3.18 | WP_028465411.1 or WP_028467342.1 or WP_036553134.1 or WP_036554909.1 or WP_084608094.1 | -
GLYCTO2: Glycolate oxidase | Glycolate + Ubiquinone-8 => Glyoxylate + Ubiquinol-8 | cytosol | - | (WP_028467148.1 and WP_028467149.1) or (WP_028467148.1 and WP_028467149.1 and WP_028467150.1) | -
GLYCTO3: Glycolate oxidase | Glycolate + Menaquinone 8 => Glyoxylate + Menaquinol 8 | cytosol | - | (WP_028467148.1 and WP_028467149.1) or (WP_028467148.1 and WP_028467149.1 and WP_028467150.1) | -
GLYCTO4: Glycolate oxidase | 2-Demethylmenaquinone 8 + Glycolate => 2-Demethylmenaquinol 8 + Glyoxylate | cytosol | - | (WP_028467148.1 and WP_028467149.1) or (WP_028467148.1 and WP_028467149.1 and WP_028467150.1) | -
PMANM: Phosphomannomutase | D-Mannose 1-phosphate <=> D-Mannose 6-phosphate | cytosol | 5.4.2.8 | WP_028465778.1 | -
MN6PP: Mannose 6-phosphate phosphatase | H2O + D-Mannose 6-phosphate => D-Mannose + Phosphate | cytosol | - | WP_028467732.1 | -
HEX4: Hexokinase (D-mannose:ATP) | ATP + D-Mannose => ADP + H+ + D-Mannose 6-phosphate | cytosol | 2.7.1.7 | - | -
PPDD: Propanediol dehydratase | (S)-Propane-1,2-diol => H2O + Propanal | cytosol | 4.2.1.28 | - | -
PPM2: Phosphopentomutase 2 (deoxyribose) | 2-Deoxy-D-ribose 1-phosphate <=> 2-Deoxy-D-ribose 5-phosphate | cytosol | 5.4.2.7 | WP_028465953.1 | -
DRPA: Deoxyribose-phosphate aldolase | 2-Deoxy-D-ribose 5-phosphate => Acetaldehyde + Glyceraldehyde 3-phosphate | cytosol | 4.1.2.4 | WP_028465951.1 | -
RMI: L-rhamnose isomerase | L-Rhamnose <=> L-Rhamnulose | cytosol | 5.3.1.14 | - | -
RMK: Rhamnulokinase | ATP + L-Rhamnulose => ADP + H+ + L-Rhamnulose 1-phosphate | cytosol | 2.7.1.5 | - | -
SUCR: Sucrose hydrolyzing enzyme | H2O + Sucrose => D-Fructose + D-Glucose | cytosol | 3.2.1.48 | WP_028466027.1 | -
TAUDO: Taurine dioxygenase | 2-Oxoglutarate + O2 + Taurine => Aminoacetaldehyde + CO2 + H+ + Sulfite + Succinate | cytosol | 1.14.11.17 | WP_028465793.1 or WP_036554932.1 | -
UDPG4E: UDPglucose 4-epimerase | UDPglucose <=> UDPgalactose | cytosol | 5.1.3.2 | WP_028464388.1 or WP_028465039.1 or WP_028466559.1 or WP_028466594.1 or WP_028466631.1 | -
URIH: Uridine hydrolase | H2O + Uridine => D-Ribose + Uracil | cytosol | 3.2.2.3 | WP_028465616.1 | -
GGGABADr: Gamma-glutamyl-gamma aminobutyric acid dehydrogenase | Gamma-glutamyl-gamma-butyraldehyde + H2O + NADP+ <=> Gamma-glutamyl-gamma aminobutyric acid + 2 H+ + NADPH | cytosol | 1.2.1.- | - | -
GGGABAH: Gamma-glutamyl-gamma-aminobutyric acid hydrolase | Gamma-glutamyl-gamma aminobutyric acid + H2O => 4-Aminobutanoate + L-Glutamate | cytosol | 3.5.1.94 | WP_036553946.1 | -
GGPTRCS: Gamma glutamyl putrescine synthase | ATP + L-Glutamate + Putrescine => ADP + Gamma-glutamyl-putrescine + H+ + Phosphate | cytosol | 6.3.1.11 | WP_084608367.1 | -
GGPTRCO: Gamma glutamyl putrescine oxidase | Gamma-glutamyl-putrescine + H2O + O2 => Gamma-glutamyl-gamma-butyraldehyde + Hydrogen peroxide + Ammonium | cytosol | - | WP_028466936.1 | -